Tetrahydrofolylpolyglutamate biosynthesis in Plectosphaerella cucumerina

Class: Cofactor biosynthesis. Proteins placed by automatic annotation (unreviewed entries).

Member: tetrahydrofolate synthase (EC 6.3.2.17). Genes: B0T11DRAFT_277781 (A0A8K0TJX6), B0T11DRAFT_306448 (A0A8K0TK69), B0T11DRAFT_277834 (A0A8K0TNM2)
  (6S)-5,6,7,8-tetrahydrofolyl-(gamma-L-Glu)(n) + L-glutamate + ATP = (6S)-5,6,7,8-tetrahydrofolyl-(gamma-L-Glu)(n+1) + ADP + phosphate + H(+) [RHEA:10580]
Other members. Genes: B0T11DRAFT_283628 (A0A8K0TGB3)
